Organism: Mucilaginibacter arboris. Proteins placed by automatic annotation (unreviewed entries).

Sub-pathway: L-histidine from 5-phospho-alpha-D-ribose 1-diphosphate
Step 1 of 9: ATP phosphoribosyltransferase (EC 2.4.2.17). Genes: hisG (GO621_11565, A0A7K1SXW7)
  1-(5-phospho-beta-D-ribosyl)-ATP + diphosphate = 5-phospho-alpha-D-ribose 1-diphosphate + ATP [RHEA:18473]
Step 3 of 9: phosphoribosyl-AMP cyclohydrolase (EC 3.5.4.19); phosphoribosyl-ATP diphosphatase (EC 3.6.1.31). Genes: hisI (GO621_11525, A0A7K1SXV3)
  1-(5-phospho-beta-D-ribosyl)-5'-AMP + H2O = 1-(5-phospho-beta-D-ribosyl)-5-[(5-phospho-beta-D-ribosylamino)methylideneamino]imidazole-4-carboxamide [RHEA:20049]
  1-(5-phospho-beta-D-ribosyl)-ATP + H2O = 1-(5-phospho-beta-D-ribosyl)-5'-AMP + diphosphate + H(+) [RHEA:22828]
Step 4 of 9: 1-(5-phosphoribosyl)-5-[(5-phosphoribosylamino)methylideneamino]imidazole-4-carboxamide isomerase (EC 5.3.1.16). Genes: hisA (GO621_11540, A0A7K1SXW2)
  1-(5-phospho-beta-D-ribosyl)-5-[(5-phospho-beta-D-ribosylamino)methylideneamino]imidazole-4-carboxamide = 5-[(5-phospho-1-deoxy-D-ribulos-1-ylimino)methylamino]-1-(5-phospho-beta-D-ribosyl)imidazole-4-carboxamide [RHEA:15469]
Step 5 of 9: imidazole glycerol-phosphate synthase (EC 4.3.2.10). Genes: hisF (GO621_11530, A0A7K1SXW6)
  5-[(5-phospho-1-deoxy-D-ribulos-1-ylimino)methylamino]-1-(5-phospho-beta-D-ribosyl)imidazole-4-carboxamide + L-glutamine = D-erythro-1-(imidazol-4-yl)glycerol 3-phosphate + 5-amino-1-(5-phospho-beta-D-ribosyl)imidazole-4-carboxamide + L-glutamate + H(+) [RHEA:24793]
Step 5 of 9: imidazole glycerol-phosphate synthase (EC 4.3.2.10); glutaminase (EC 3.5.1.2). Genes: hisH (GO621_11545, A0A7K1SXW8)
  5-[(5-phospho-1-deoxy-D-ribulos-1-ylimino)methylamino]-1-(5-phospho-beta-D-ribosyl)imidazole-4-carboxamide + L-glutamine = D-erythro-1-(imidazol-4-yl)glycerol 3-phosphate + 5-amino-1-(5-phospho-beta-D-ribosyl)imidazole-4-carboxamide + L-glutamate + H(+) [RHEA:24793]
  L-glutamine + H2O = L-glutamate + NH4(+) [RHEA:15889]
Step 6 of 9: imidazoleglycerol-phosphate dehydratase (EC 4.2.1.19); histidinol-phosphatase (EC 3.1.3.15). Genes: hisB (GO621_11550, A0A7K1SXX1)
  D-erythro-1-(imidazol-4-yl)glycerol 3-phosphate = 3-(imidazol-4-yl)-2-oxopropyl phosphate + H2O [RHEA:11040]
  L-histidinol phosphate + H2O = L-histidinol + phosphate [RHEA:14465]
Step 7 of 9: histidinol-phosphate transaminase (EC 2.6.1.9). Genes: hisC (GO621_11555, A0A7K1SY35)
  L-histidinol phosphate + 2-oxoglutarate = 3-(imidazol-4-yl)-2-oxopropyl phosphate + L-glutamate [RHEA:23744]
Step 9 of 9: histidinol dehydrogenase (EC 1.1.1.23). Genes: hisD (GO621_11560, A0A7K1SY33)
  L-histidinol + 2 NAD(+) + H2O = L-histidine + 2 NADH + 3 H(+) [RHEA:20641]

Pathway: L-histidine biosynthesis (amino-acid biosynthesis) in Mucilaginibacter arboris.
